Organism: Cupriavidus necator H16. Proteins placed by automatic annotation (unreviewed entries).

Sub-pathway: chorismate from D-erythrose 4-phosphate and phosphoenolpyruvate
Step 1 of 7: 3-deoxy-7-phosphoheptulonate synthase (EC 2.5.1.54). Genes: aroG2 (H16_B1076, Q0K2A7), aroG1 (H16_A1122, Q0KCK8)
  D-erythrose 4-phosphate + phosphoenolpyruvate + H2O = 7-phospho-2-dehydro-3-deoxy-D-arabino-heptonate + phosphate [RHEA:14717]
Step 3 of 7: 3-dehydroquinate dehydratase (EC 4.2.1.10). Genes: aroQ2 (H16_B0465, Q0K412), aroQ1 (H16_A3170, Q0K6X6)
  3-dehydroquinate = 3-dehydroshikimate + H2O [RHEA:21096]
Step 5 of 7: shikimate kinase (EC 2.7.1.71). Genes: boxR (H16_B1915, Q0JZX7), aroL (H16_A3435, Q0K668), aroK (H16_A1411, Q0KBS5)
  shikimate + ATP = 3-phosphoshikimate + ADP + H(+) [RHEA:13121]

Pathway: chorismate biosynthesis (metabolic intermediate biosynthesis) in Cupriavidus necator H16.
